Organism: Coffea canephora
Source: MapMan bin assignment (PLAZA 5.0)

Genes assigned to this bin (1):
- Cc02_g35760

MapMan bin: Protein modification > phosphorylation > protein kinase (Haspin)
Identifier: 18.4.11
Parent bin: Protein modification > phosphorylation
